Organism: Lynx pardinus. Proteins placed by automatic annotation (unreviewed entries).

Sub-pathway: (S)-dihydroorotate from bicarbonate
Step 2 of 3: aspartate carbamoyltransferase (EC 2.1.3.2); carbamoyl-phosphate synthase (glutamine-hydrolyzing) (EC 6.3.5.5); dihydroorotase (EC 3.5.2.3); carbamoyl-phosphate synthase (ammonia) (EC 6.3.4.16); glutaminase (EC 3.5.1.2). Genes: LYPA_23C004697 (A0A485NYQ2)
  carbamoyl phosphate + L-aspartate = N-carbamoyl-L-aspartate + phosphate + H(+) [RHEA:20013]
  hydrogencarbonate + L-glutamine + 2 ATP + H2O = carbamoyl phosphate + L-glutamate + 2 ADP + phosphate + 2 H(+) [RHEA:18633]
  (S)-dihydroorotate + H2O = N-carbamoyl-L-aspartate + H(+) [RHEA:24296]
  hydrogencarbonate + NH4(+) + 2 ATP = carbamoyl phosphate + 2 ADP + phosphate + 2 H(+) [RHEA:18029]
  L-glutamine + H2O = L-glutamate + NH4(+) [RHEA:15889]

Sub-pathway: orotate from (S)-dihydroorotate (quinone route)
Step 1 of 1: dihydroorotate dehydrogenase (quinone) (EC 1.3.5.2). Genes: LYPA_23C011754 (A0A485MY38)
  (S)-dihydroorotate + a quinone = orotate + a quinol [RHEA:30187]

Sub-pathway: UMP from orotate
Step 2 of 2: orotidine-5'-phosphate decarboxylase (EC 4.1.1.23); orotate phosphoribosyltransferase (EC 2.4.2.10). Genes: LYPA_23C012106 (A0A485NMC2)
  orotidine 5'-phosphate + H(+) = UMP + CO2 [RHEA:11596]
  orotidine 5'-phosphate + diphosphate = orotate + 5-phospho-alpha-D-ribose 1-diphosphate [RHEA:10380]

Pathway: UMP biosynthesis via de novo pathway (pyrimidine metabolism) in Lynx pardinus.
